Adenosylcobalamin biosynthesis in Alkaliphilus pronyensis

Class: Cofactor biosynthesis. Proteins placed by automatic annotation (unreviewed entries).

Sub-pathway: cob(II)yrinate a,c-diamide from sirohydrochlorin (anaerobic route)
Step 6 of 10: cobalt-precorrin-5B (C(1))-methyltransferase (EC 2.1.1.195). Genes: cbiD (F8154_01070, A0A6I0FFI6)
  Co-precorrin-5B + S-adenosyl-L-methionine = Co-precorrin-6A + S-adenosyl-L-homocysteine [RHEA:26285]
Step 10 of 10: cobyrinate a,c-diamide synthase (glutamine-hydrolyzing) (EC 6.3.5.11). Genes: cbiA (F8154_01060, A0A6I0F8P6)
  cob(II)yrinate + 2 L-glutamine + 2 ATP + 2 H2O = cob(II)yrinate a,c diamide + 2 L-glutamate + 2 ADP + 2 phosphate + 2 H(+) [RHEA:26289]

Sub-pathway: adenosylcobalamin from cob(II)yrinate a,c-diamide
Step 5 of 7: adenosylcobinamide-phosphate guanylyltransferase (EC 2.7.7.62); adenosylcobinamide kinase (EC 2.7.1.156). Genes: cobU (F8154_11120, A0A6I0F6J1)
  adenosylcob(III)inamide phosphate + GTP + H(+) = adenosylcob(III)inamide-GDP + diphosphate [RHEA:22712]
  adenosylcob(III)inamide + ATP = adenosylcob(III)inamide phosphate + ADP + H(+) [RHEA:15769]
  adenosylcob(III)inamide + GTP = adenosylcob(III)inamide phosphate + GDP + H(+) [RHEA:15765]
Step 7 of 7: adenosylcobinamide-GDP ribazoletransferase (EC 2.7.8.26). Genes: cobS (F8154_11130, A0A6I0F917)
  alpha-ribazole + adenosylcob(III)inamide-GDP = adenosylcob(III)alamin + GMP + H(+) [RHEA:16049]
  alpha-ribazole 5'-phosphate + adenosylcob(III)inamide-GDP = adenosylcob(III)alamin 5'-phosphate + GMP + H(+) [RHEA:23560]

Not placed at a step:
Member: threonine-phosphate decarboxylase (EC 4.1.1.81). Genes: F8154_11165 (A0A6I0FDX1)
  O-phospho-L-threonine + H(+) = (R)-1-aminopropan-2-yl phosphate + CO2 [RHEA:11492]
Other members. Genes: cobQ (F8154_11155, A0A6I0EZW1), F8154_01065 (A0A6I0F7Y1), cobD (F8154_11160, A0A6I0F9G6), cobI (F8154_01085, A0A6I0FA69), cobM (F8154_01090, A0A6I0FIJ0), F8154_01105 (A0A6I0FJX2), cobJ (F8154_01100, A0A6I0FKW9), cbiE (F8154_01075, A0A6I0FLQ6), cbiT (F8154_01080, A0A6I0FS29)
